AGORA2 Kluyvera intermedia FOSA7093: Glycerophospholipid metabolism (part 1 of 2)
Organism: Kluyvera intermedia FOSA7093
190 reactions and 30 genes.
Reactions are grouped by the subsystem they have in other AGORA2 strains.

1. 14-methyl-hexa-decanoyl-ACP[acyl-carrier-protein] transferase, EC 2.3.1.180
   14-methyl-hexa-decanoyl-ACP + CoA <-> acyl carrier protein + fa12coa,Anteiso-C17:0 CoA Anteisoheptadecanoyl-CoA  (cytoplasm)
   Genes: AB182_RS09550 or AB182_RS27630

2. 2-methylbutanoyl-CoA[acyl-carrier-protein] transferase, EC 2.3.1.180
   2-methylbutanoyl-CoA(4-) + acyl carrier protein <-> 2-methylbutanoyl-ACP,2-methylbutyryl-ACP + CoA  (cytoplasm)
   Genes: AB182_RS27630 or AB182_RS09550

3. 12-methyl-tetra-decanoyl-ACP[acyl-carrier-protein] transferase, EC 2.3.1.180
   12-methyl-tetra-decanoyl-ACP + CoA <-> acyl carrier protein + fa4coa,Anteiso-C15:0 CoA Anteisopentadecanoyl-CoA  (cytoplasm)
   Genes: AB182_RS09550 or AB182_RS27630

4. 2-methylpropionyl-CoA[acyl-carrier-protein] transferase, EC 2.3.1.180
   acyl carrier protein + isobutyryl-CoA(4-) <-> 2-methylpropionyl-ACP,isobutyryl-ACP + CoA  (cytoplasm)
   Genes: AB182_RS27630 or AB182_RS09550

5. 14-methyl-pentadecanoyl-ACP[acyl-carrier-protein] transferase, EC 2.3.1.180
   14-methyl-pentadecanoyl-ACP + CoA <-> acyl carrier protein + fa6coa,Iso-C16:0 CoA Isohexadecanoyl-CoA  (cytoplasm)
   Genes: AB182_RS27630 or AB182_RS09550

6. 15-methyl-hexa-decanoyl-ACP[acyl-carrier-protein] transferase, EC 2.3.1.180
   15-methyl-hexa-decanoyl-ACP + CoA <-> acyl carrier protein + fa11coa, Iso-C17:0 CoA Isoheptadecanoyl-CoA  (cytoplasm)
   Genes: AB182_RS09550 or AB182_RS27630

7. 13-methyl-tetra-decanoyl-ACP[acyl-carrier-protein] transferase, EC 2.3.1.180
   13-methyl-tetra-decanoyl-ACP + CoA <-> acyl carrier protein + fa3coa,Iso-C15:0 CoA Isopentadecanoyl-CoA  (cytoplasm)
   Genes: AB182_RS09550 or AB182_RS27630

8. 12-methyl-tridecanoyl-ACP[acyl-carrier-protein] transferase, EC 2.3.1.180
   12-methyl-tridecanoyl-ACP + CoA <-> acyl carrier protein + fa1coa,Iso-C14:0 CoA Isotetradecanoyl-CoA  (cytoplasm)
   Genes: AB182_RS27630 or AB182_RS09550

9. 3-methylbutanoyl-CoA[acyl-carrier-protein] transferase, EC 2.3.1.180
   acyl carrier protein + Isovaleryl-CoA <-> 3-methylbutanoyl-ACP,isovaleryl-ACP + CoA  (cytoplasm)
   Genes: AB182_RS27630 or AB182_RS09550

10. hexadecanoyl-ACP[acyl-carrier-protein] transferase, EC 2.3.1.180
   CoA + Palmitoyl-ACP (n-C16:0ACP) <-> acyl carrier protein + Palmitoyl-CoA (n-C16:0CoA)  (cytoplasm)
   Genes: AB182_RS27630 or AB182_RS09550

11. stearyl-ACP[acyl-carrier-protein] transferase, EC 2.3.1.180
   CoA + Octadecanoyl-ACP (n-C18:0ACP) <-> acyl carrier protein + Stearoyl-CoA (n-C18:0CoA)  (cytoplasm)
   Genes: AB182_RS09550 or AB182_RS27630

12. tetradecanoyl-ACP[acyl-carrier-protein] transferase, EC 2.3.1.180
   CoA + Myristoyl-ACP (n-C14:0ACP) <-> acyl carrier protein + Tetradecanoyl-CoA (n-C14:0CoA)  (cytoplasm)
   Genes: AB182_RS09550 or AB182_RS27630

13. myristoyl-1-acylglycerol-3-phosphate O-acyltransferase, EC 2.3.1.51
   1-tetradecanoyl-sn-glycerol 3-phosphate + Tetradecanoyl-CoA (n-C14:0CoA) -> CoA + 1,2-ditetradecanoyl-sn-glycerol 3-phosphate  (cytoplasm)
   Genes: AB182_RS29260

14. CDP-diacylglycerol synthetase (n-C14:0), EC 2.7.7.41
   CTP + H+ + 1,2-ditetradecanoyl-sn-glycerol 3-phosphate -> CDP-1,2-ditetradecanoylglycerol + Diphosphate  (cytoplasm)
   Genes: AB182_RS20875

15. CDP-Diacylglycerol pyrophostatase (n-C14:0), EC 3.6.1.26
   CDP-1,2-ditetradecanoylglycerol + H2O -> CMP + 2 H+ + 1,2-ditetradecanoyl-sn-glycerol 3-phosphate  (cytoplasm)
   Genes: AB182_RS24620

16. Phosphatidylglycerol synthase (n-C14:0), EC 2.7.8.5
   CDP-1,2-ditetradecanoylglycerol + Glycerol 3-phosphate -> CMP + H+ + Phosphatidylglycerophosphate (ditetradecanoyl, n-C14:0)  (cytoplasm)
   Genes: AB182_RS09135

17. phosphatidylglycerol phosphate phosphatase (n-C14:0), EC 3.1.3.27
   H2O + Phosphatidylglycerophosphate (ditetradecanoyl, n-C14:0) -> Phosphatidylglycerol (ditetradecanoyl, n-C14:0) + phosphate  (cytoplasm)
   Genes: AB182_RS19855 or AB182_RS13065

18. myristoyl-cardiolipin synthase, EC 2.7.8.-
   2 Phosphatidylglycerol (ditetradecanoyl, n-C14:0) <-> cardiolipin (tetratetradecanoyl, n-C14:0) + Glycerol  (cytoplasm)
   Genes: AB182_RS13250 or AB182_RS17280

19. palmitoyl-cardiolipin synthase, EC 2.7.8.-
   2 Phosphatidylglycerol (dihexadecanoyl, n-C16:0) <-> cardiolipin (tetrahexadecanoyl, n-C16:0) + Glycerol  (cytoplasm)
   Genes: AB182_RS17280 or AB182_RS13250

20. stearoyl-cardiolipin synthase, EC 2.7.8.-
   2 Phosphatidylglycerol (dioctadecanoyl, n-C18:0) <-> cardiolipin (tetraoctadecanoyl, n-C18:0) + Glycerol  (cytoplasm)
   Genes: AB182_RS13250 or AB182_RS17280

21. anteisopentadecanoyl-cardiolipin synthase, EC 2.7.8.-
   2 Phosphatidylglycerol (12-methyl-tetradecanoyl, anteiso-C15) <-> cardiolipin (12-methyl-tetradecanoyl, anteiso-C15) + Glycerol  (cytoplasm)
   Genes: AB182_RS13250 or AB182_RS17280

22. anteisoheptadecanoyl-cardiolipin synthase, EC 2.7.8.-
   2 Phosphatidylglycerol (14-methyl-hexadecanoyl, anteiso-C17) <-> cardiolipin (14-methyl-hexadecanoyl, anteiso-C17) + Glycerol  (cytoplasm)
   Genes: AB182_RS17280 or AB182_RS13250

23. isotetradecanoyl-cardiolipin synthase, EC 2.7.8.-
   2 Phosphatidylglycerol (12-methyltridecanoyl, iso-C14) <-> cardiolipin (12-methyl-tridecanoyl, iso-C14) + Glycerol  (cytoplasm)
   Genes: AB182_RS13250 or AB182_RS17280

24. isopentadecanoyl-cardiolipin synthase, EC 2.7.8.-
   2 Phosphatidylglycerol (13-methyltetradecanoyl, iso-C15) <-> cardiolipin (13-methyl-tetradecanoyl, iso-C15) + Glycerol  (cytoplasm)
   Genes: AB182_RS17280 or AB182_RS13250

25. isohexadecanoyl-cardiolipin synthase, EC 2.7.8.-
   2 Phosphatidylglycerol (14-methylpentadecanoyl, iso-C16) <-> cardiolipin (14-methyl-pentadecanoyl, iso-C16) + Glycerol  (cytoplasm)
   Genes: AB182_RS13250 or AB182_RS17280

26. isoheptadecanoyl-cardiolipin synthase, EC 2.7.8.-
   2 Phosphatidylglycerol (15-methyl-hexadecanoyl, iso-C17) <-> cardiolipin (15-methyl-hexadecanoyl, iso-C17) + Glycerol  (cytoplasm)
   Genes: AB182_RS13250 or AB182_RS17280

27. Glycerol dehydrogenase, EC 1.1.1.6
   Glycerol + NAD+ -> glycerone + H+ + NADH  (cytoplasm)
   Genes: AB182_RS26965 or AB182_RS18105 or AB182_RS24455 or AB182_RS10085

28. dihydroxyacetone kinase, EC 2.7.1.29
   ATP + glycerone -> ADP + Dihydroxyacetone phosphate + H+  (cytoplasm)
   Genes: AB182_RS22310

29. Alkaline Phosphatase, EC 3.1.3.1
   Dihydroxyacetone phosphate + H2O -> glycerone + phosphate  (cytoplasm)
   Genes: AB182_RS20050

30. Glycerol-3-Phosphate Dehydrogenase (NAD), EC 1.1.1.94
   Glycerol 3-phosphate + NAD+ <-> Dihydroxyacetone phosphate + H+ + NADH  (cytoplasm)
   Genes: AB182_RS26155

31. Glycerol Kinase, EC 2.7.1.30
   ATP + Glycerol -> ADP + Glycerol 3-phosphate + H+  (cytoplasm)
   Genes: AB182_RS24575

32. glycerol-3-phosphate acyltransferase (C12:0), EC 2.3.1.15
   Dodecanoyl-ACP (n-C12:0ACP) + Glycerol 3-phosphate -> 1-acyl-sn-glycerol 3-phosphate(2-) + acyl carrier protein  (cytoplasm)
   Genes: AB182_RS23425 or (AB182_RS09540 and AB182_RS29100)

33. 1-tetradecanoyl-sn-glycerol 3-phosphate O-acyltransferase (n-C12:0), EC 2.3.1.51
   1-acyl-sn-glycerol 3-phosphate(2-) + Dodecanoyl-ACP (n-C12:0ACP) -> acyl carrier protein + 1,2-didodecanoyl-sn-glycerol 3-phosphate  (cytoplasm)
   Genes: AB182_RS29260

34. CDP-diacylglycerol synthetase (n-C12:0), EC 2.7.7.41
   CTP + H+ + 1,2-didodecanoyl-sn-glycerol 3-phosphate -> CDP-1,2-didodecanoylglycerol + Diphosphate  (cytoplasm)
   Genes: AB182_RS20875

35. CDP-Diacylglycerol pyrophostatase (n-C12:0), EC 3.6.1.26
   CDP-1,2-didodecanoylglycerol + H2O -> CMP + 2 H+ + 1,2-didodecanoyl-sn-glycerol 3-phosphate  (cytoplasm)
   Genes: AB182_RS24620

36. Phosphatidylglycerol synthase (n-C12:0), EC 2.7.8.5
   CDP-1,2-didodecanoylglycerol + Glycerol 3-phosphate -> CMP + H+ + Phosphatidylglycerophosphate (didodecanoyl, n-C12:0)  (cytoplasm)
   Genes: AB182_RS09135

37. phosphatidylglycerol phosphate phosphatase (n-C14:0), EC 3.1.3.27
   H2O + Phosphatidylglycerophosphate (didodecanoyl, n-C12:0) -> Phosphatidylglycerol (didodecanoyl, n-C12:0) + phosphate  (cytoplasm)
   Genes: AB182_RS19855 or AB182_RS13065

38. Phosphatidylserine syntase (n-C12:0), EC 2.7.8.8
   CDP-1,2-didodecanoylglycerol + L-serine -> CMP + H+ + phosphatidylserine (didodecanoyl, n-C12:0)  (cytoplasm)
   Genes: AB182_RS05535

39. Phosphatidylserine decarboxylase (n-C12:0), EC 4.1.1.65
   H+ + phosphatidylserine (didodecanoyl, n-C12:0) -> CO2 + phosphatidylethanolamine (didodecanoyl, n-C12:0)  (cytoplasm)
   Genes: AB182_RS22940

40. Lysophospholipase L1 (2-acylglycerophosphotidate, n-C12:0), EC 3.1.1.5
   1-acyl-sn-glycerol 3-phosphate(2-) + H2O -> laurate + Glycerol 3-phosphate + H+  (cytoplasm)
   Genes: AB182_RS12245 or AB182_RS24065

41. glycerol-3-phosphate acyltransferase (C14:0), EC 2.3.1.15
   Glycerol 3-phosphate + Myristoyl-ACP (n-C14:0ACP) -> 1-tetradecanoyl-sn-glycerol 3-phosphate + acyl carrier protein  (cytoplasm)
   Genes: AB182_RS23425 or (AB182_RS09540 and AB182_RS29100)

42. 1-tetradecanoyl-sn-glycerol 3-phosphate O-acyltransferase (n-C14:0), EC 2.3.1.51
   1-tetradecanoyl-sn-glycerol 3-phosphate + Myristoyl-ACP (n-C14:0ACP) -> acyl carrier protein + 1,2-ditetradecanoyl-sn-glycerol 3-phosphate  (cytoplasm)
   Genes: AB182_RS29260

43. Lysophospholipase L1 (2-acylglycerophosphotidate, n-C14:0), EC 3.1.1.5
   1-tetradecanoyl-sn-glycerol 3-phosphate + H2O -> Glycerol 3-phosphate + H+ + tetradecanoate (n-C14:0)  (cytoplasm)
   Genes: AB182_RS12245 or AB182_RS24065

44. glycerol-3-phosphate acyltransferase (C14:1), EC 2.3.1.15
   Glycerol 3-phosphate + cis-tetradec-7-enoyl-[acyl-carrier protein] (n-C14:1) -> 1-tetradec-7-enoyl-sn-glycerol 3-phosphate + acyl carrier protein  (cytoplasm)
   Genes: AB182_RS23425 or (AB182_RS29100 and AB182_RS09540)

45. 1-tetradec-7-enoyl-sn-glycerol 3-phosphate O-acyltransferase (n-C14:1), EC 2.3.1.51
   1-tetradec-7-enoyl-sn-glycerol 3-phosphate + cis-tetradec-7-enoyl-[acyl-carrier protein] (n-C14:1) -> acyl carrier protein + 1,2-ditetradec-7-enoyl-sn-glycerol 3-phosphate  (cytoplasm)
   Genes: AB182_RS29260

46. CDP-diacylglycerol synthetase (n-C14:1), EC 2.7.7.41
   CTP + H+ + 1,2-ditetradec-7-enoyl-sn-glycerol 3-phosphate -> CDP-1,2-ditetradec-7-enoylglycerol + Diphosphate  (cytoplasm)
   Genes: AB182_RS20875

47. CDP-Diacylglycerol pyrophostatase (n-C14:1), EC 3.6.1.26
   CDP-1,2-ditetradec-7-enoylglycerol + H2O -> CMP + 2 H+ + 1,2-ditetradec-7-enoyl-sn-glycerol 3-phosphate  (cytoplasm)
   Genes: AB182_RS24620

48. Phosphatidylglycerol synthase (n-C14:1), EC 2.7.8.5
   CDP-1,2-ditetradec-7-enoylglycerol + Glycerol 3-phosphate -> CMP + H+ + Phosphatidylglycerophosphate (ditetradec-7-enoyl, n-C14:1)  (cytoplasm)
   Genes: AB182_RS09135

49. phosphatidylglycerol phosphate phosphatase (n-C14:1), EC 3.1.3.27
   H2O + Phosphatidylglycerophosphate (ditetradec-7-enoyl, n-C14:1) -> Phosphatidylglycerol (ditetradec-7-enoyl, n-C14:1) + phosphate  (cytoplasm)
   Genes: AB182_RS19855 or AB182_RS13065

50. Phosphatidylserine syntase (n-C14:1), EC 2.7.8.8
   CDP-1,2-ditetradec-7-enoylglycerol + L-serine -> CMP + H+ + phosphatidylserine (ditetradec-7-enoyl, n-C14:1)  (cytoplasm)
   Genes: AB182_RS05535

51. Phosphatidylserine decarboxylase (n-C14:1), EC 4.1.1.65
   H+ + phosphatidylserine (ditetradec-7-enoyl, n-C14:1) -> CO2 + phosphatidylethanolamine (ditetradec-7-enoyl, n-C14:1)  (cytoplasm)
   Genes: AB182_RS22940

52. Lysophospholipase L1 (2-acylglycerophosphotidate, n-C14:1), EC 3.1.1.5
   1-tetradec-7-enoyl-sn-glycerol 3-phosphate + H2O -> Glycerol 3-phosphate + H+ + tetradecenoate (n-C14:1)  (cytoplasm)
   Genes: AB182_RS12245 or AB182_RS24065

53. glycerol-3-phosphate acyltransferase (C16:0), EC 2.3.1.15
   Glycerol 3-phosphate + Palmitoyl-ACP (n-C16:0ACP) -> 1-hexadecanoyl-sn-glycerol 3-phosphate + acyl carrier protein  (cytoplasm)
   Genes: AB182_RS23425 or (AB182_RS29100 and AB182_RS09540)

54. palmitoyl-1-acylglycerol-3-phosphate O-acyltransferase, EC 2.3.1.51
   1-hexadecanoyl-sn-glycerol 3-phosphate + Palmitoyl-CoA (n-C16:0CoA) -> CoA + 1,2-dihexadecanoyl-sn-glycerol 3-phosphate  (cytoplasm)
   Genes: AB182_RS29260

55. CDP-diacylglycerol synthetase (n-C16:0), EC 2.7.7.41
   CTP + H+ + 1,2-dihexadecanoyl-sn-glycerol 3-phosphate -> CDP-1,2-dihexadecanoylglycerol + Diphosphate  (cytoplasm)
   Genes: AB182_RS20875

56. CDP-Diacylglycerol pyrophostatase (n-C16:0), EC 3.6.1.26
   CDP-1,2-dihexadecanoylglycerol + H2O -> CMP + 2 H+ + 1,2-dihexadecanoyl-sn-glycerol 3-phosphate  (cytoplasm)
   Genes: AB182_RS24620

57. Phosphatidylglycerol synthase (n-C16:0), EC 2.7.8.5
   CDP-1,2-dihexadecanoylglycerol + Glycerol 3-phosphate -> CMP + H+ + Phosphatidylglycerophosphate (dihexadecanoyl, n-C16:0)  (cytoplasm)
   Genes: AB182_RS09135

58. phosphatidylglycerol phosphate phosphatase (n-C16:0), EC 3.1.3.27
   H2O + Phosphatidylglycerophosphate (dihexadecanoyl, n-C16:0) -> Phosphatidylglycerol (dihexadecanoyl, n-C16:0) + phosphate  (cytoplasm)
   Genes: AB182_RS19855 or AB182_RS13065

59. Phosphatidylserine syntase (n-C16:0), EC 2.7.8.8
   CDP-1,2-dihexadecanoylglycerol + L-serine -> CMP + H+ + phosphatidylserine (dihexadecanoyl, n-C16:0)  (cytoplasm)
   Genes: AB182_RS05535

60. Phosphatidylserine decarboxylase (n-C16:0), EC 4.1.1.65
   H+ + phosphatidylserine (dihexadecanoyl, n-C16:0) -> CO2 + phosphatidylethanolamine (dihexadecanoyl, n-C16:0)  (cytoplasm)
   Genes: AB182_RS22940

61. 1-hexadecanoyl-sn-glycerol 3-phosphate O-acyltransferase (n-C16:0), EC 2.3.1.51
   1-hexadecanoyl-sn-glycerol 3-phosphate + Palmitoyl-ACP (n-C16:0ACP) -> acyl carrier protein + 1,2-dihexadecanoyl-sn-glycerol 3-phosphate  (cytoplasm)
   Genes: AB182_RS29260

62. Lysophospholipase L1 (2-acylglycerophosphotidate, n-C16:0), EC 3.1.1.5
   1-hexadecanoyl-sn-glycerol 3-phosphate + H2O -> Glycerol 3-phosphate + H+ + Hexadecanoate (n-C16:0)  (cytoplasm)
   Genes: AB182_RS12245 or AB182_RS24065

63. glycerol-3-phosphate acyltransferase (C16:1), EC 2.3.1.15
   Glycerol 3-phosphate + cis-hexadec-9-enoyl-[acyl-carrier protein] (n-C16:1) -> 1-hexadec-9-enoyl-sn-glycerol 3-phosphate + acyl carrier protein  (cytoplasm)
   Genes: AB182_RS23425 or (AB182_RS29100 and AB182_RS09540)

64. 1-hexadec-7-enoyl-sn-glycerol 3-phosphate O-acyltransferase (n-C16:1), EC 2.3.1.51
   1-hexadec-9-enoyl-sn-glycerol 3-phosphate + cis-hexadec-9-enoyl-[acyl-carrier protein] (n-C16:1) -> acyl carrier protein + 1,2-dihexadec-9-enoyl-sn-glycerol 3-phosphate  (cytoplasm)
   Genes: AB182_RS29260

65. CDP-diacylglycerol synthetase (n-C16:1), EC 2.7.7.41
   CTP + H+ + 1,2-dihexadec-9-enoyl-sn-glycerol 3-phosphate -> CDP-1,2-dihexadec-9-enoylglycerol + Diphosphate  (cytoplasm)
   Genes: AB182_RS20875

66. CDP-Diacylglycerol pyrophostatase (n-C16:1), EC 3.6.1.26
   CDP-1,2-dihexadec-9-enoylglycerol + H2O -> CMP + 2 H+ + 1,2-dihexadec-9-enoyl-sn-glycerol 3-phosphate  (cytoplasm)
   Genes: AB182_RS24620

67. Phosphatidylglycerol synthase (n-C16:1), EC 2.7.8.5
   CDP-1,2-dihexadec-9-enoylglycerol + Glycerol 3-phosphate -> CMP + H+ + Phosphatidylglycerophosphate (dihexadec-9-enoyl, n-C16:1)  (cytoplasm)
   Genes: AB182_RS09135

68. phosphatidylglycerol phosphate phosphatase (n-C16:1), EC 3.1.3.27
   H2O + Phosphatidylglycerophosphate (dihexadec-9-enoyl, n-C16:1) -> Phosphatidylglycerol (dihexadec-9-enoyl, n-C16:1) + phosphate  (cytoplasm)
   Genes: AB182_RS19855 or AB182_RS13065

69. Phosphatidylserine syntase (n-C16:1), EC 2.7.8.8
   CDP-1,2-dihexadec-9-enoylglycerol + L-serine -> CMP + H+ + phosphatidylserine (dihexadec-9-enoyl, n-C16:1)  (cytoplasm)
   Genes: AB182_RS05535

70. Phosphatidylserine decarboxylase (n-C16:1), EC 4.1.1.65
   H+ + phosphatidylserine (dihexadec-9-enoyl, n-C16:1) -> CO2 + phosphatidylethanolamine (dihexadec-9enoyl, n-C16:1)  (cytoplasm)
   Genes: AB182_RS22940

71. Lysophospholipase L1 (2-acylglycerophosphotidate, n-C16:1), EC 3.1.1.5
   1-hexadec-9-enoyl-sn-glycerol 3-phosphate + H2O -> Glycerol 3-phosphate + H+ + Hexadecenoate (n-C16:1)  (cytoplasm)
   Genes: AB182_RS12245 or AB182_RS24065

72. glycerol-3-phosphate acyltransferase (C18:0), EC 2.3.1.15
   Glycerol 3-phosphate + Octadecanoyl-ACP (n-C18:0ACP) -> 1-octadecanoyl-sn-glycerol 3-phosphate + acyl carrier protein  (cytoplasm)
   Genes: AB182_RS23425 or (AB182_RS29100 and AB182_RS09540)

73. stearoyl-1-acylglycerol-3-phosphate O-acyltransferase, EC 2.3.1.51
   1-octadecanoyl-sn-glycerol 3-phosphate + Stearoyl-CoA (n-C18:0CoA) -> CoA + 1,2-dioctadecanoyl-sn-glycerol 3-phosphate  (cytoplasm)
   Genes: AB182_RS29260

74. CDP-diacylglycerol synthetase (n-C18:0), EC 2.7.7.41
   CTP + H+ + 1,2-dioctadecanoyl-sn-glycerol 3-phosphate -> CDP-1,2-dioctadecanoylglycerol + Diphosphate  (cytoplasm)
   Genes: AB182_RS20875

75. CDP-Diacylglycerol pyrophostatase (n-C18:0), EC 3.6.1.26
   CDP-1,2-dioctadecanoylglycerol + H2O -> CMP + 2 H+ + 1,2-dioctadecanoyl-sn-glycerol 3-phosphate  (cytoplasm)
   Genes: AB182_RS24620

76. Phosphatidylglycerol synthase (n-C18:0), EC 2.7.8.5
   CDP-1,2-dioctadecanoylglycerol + Glycerol 3-phosphate -> CMP + H+ + Phosphatidylglycerophosphate (dioctadecanoyl, n-C18:0)  (cytoplasm)
   Genes: AB182_RS09135

77. phosphatidylglycerol phosphate phosphatase (n-C18:0), EC 3.1.3.27
   H2O + Phosphatidylglycerophosphate (dioctadecanoyl, n-C18:0) -> Phosphatidylglycerol (dioctadecanoyl, n-C18:0) + phosphate  (cytoplasm)
   Genes: AB182_RS19855 or AB182_RS13065

78. Phosphatidylserine syntase (n-C18:0), EC 2.7.8.8
   CDP-1,2-dioctadecanoylglycerol + L-serine -> CMP + H+ + phosphatidylserine (dioctadecanoyl, n-C18:0)  (cytoplasm)
   Genes: AB182_RS05535

79. Phosphatidylserine decarboxylase (n-C18:0), EC 4.1.1.65
   H+ + phosphatidylserine (dioctadecanoyl, n-C18:0) -> CO2 + phosphatidylethanolamine (dioctadecanoyl, n-C18:0)  (cytoplasm)
   Genes: AB182_RS22940

80. 1-octadecanoyl-sn-glycerol 3-phosphate O-acyltransferase (n-C18:0), EC 2.3.1.51
   1-octadecanoyl-sn-glycerol 3-phosphate + Octadecanoyl-ACP (n-C18:0ACP) -> acyl carrier protein + 1,2-dioctadecanoyl-sn-glycerol 3-phosphate  (cytoplasm)
   Genes: AB182_RS29260

81. Lysophospholipase L1 (2-acylglycerophosphotidate, n-C18:0), EC 3.1.1.5
   1-octadecanoyl-sn-glycerol 3-phosphate + H2O -> Glycerol 3-phosphate + H+ + octadecanoate (n-C18:0)  (cytoplasm)
   Genes: AB182_RS12245 or AB182_RS24065

82. glycerol-3-phosphate acyltransferase (C18:1), EC 2.3.1.15
   Glycerol 3-phosphate + cis-octadec-11-enoyl-[acyl-carrier protein] (n-C18:1) -> 1-octadec-11-enoyl-sn-glycerol 3-phosphate + acyl carrier protein  (cytoplasm)
   Genes: AB182_RS23425 or (AB182_RS29100 and AB182_RS09540)

83. 1-octadec-7-enoyl-sn-glycerol 3-phosphate O-acyltransferase (n-C18:1), EC 2.3.1.51
   1-octadec-11-enoyl-sn-glycerol 3-phosphate + cis-octadec-11-enoyl-[acyl-carrier protein] (n-C18:1) -> acyl carrier protein + 1,2-dioctadec-11-enoyl-sn-glycerol 3-phosphate  (cytoplasm)
   Genes: AB182_RS29260

84. CDP-diacylglycerol synthetase (n-C18:1), EC 2.7.7.41
   CTP + H+ + 1,2-dioctadec-11-enoyl-sn-glycerol 3-phosphate -> CDP-1,2-dioctadec-11-enoylglycerol + Diphosphate  (cytoplasm)
   Genes: AB182_RS20875

85. CDP-Diacylglycerol pyrophostatase (n-C18:1), EC 3.6.1.26
   CDP-1,2-dioctadec-11-enoylglycerol + H2O -> CMP + 2 H+ + 1,2-dioctadec-11-enoyl-sn-glycerol 3-phosphate  (cytoplasm)
   Genes: AB182_RS24620

86. Phosphatidylglycerol synthase (n-C18:1), EC 2.7.8.5
   CDP-1,2-dioctadec-11-enoylglycerol + Glycerol 3-phosphate -> CMP + H+ + Phosphatidylglycerophosphate (dioctadec-11-enoyl, n-C18:1)  (cytoplasm)
   Genes: AB182_RS09135

87. phosphatidylglycerol phosphate phosphatase (n-C18:1), EC 3.1.3.27
   H2O + Phosphatidylglycerophosphate (dioctadec-11-enoyl, n-C18:1) -> Phosphatidylglycerol (dioctadec-11-enoyl, n-C18:1) + phosphate  (cytoplasm)
   Genes: AB182_RS19855 or AB182_RS13065

88. Phosphatidylserine syntase (n-C18:1), EC 2.7.8.8
   CDP-1,2-dioctadec-11-enoylglycerol + L-serine -> CMP + H+ + phosphatidylserine (dioctadec-11-enoyl, n-C18:1)  (cytoplasm)
   Genes: AB182_RS05535

89. Phosphatidylserine decarboxylase (n-C18:1), EC 4.1.1.65
   H+ + phosphatidylserine (dioctadec-11-enoyl, n-C18:1) -> CO2 + phosphatidylethanolamine (dioctadec-11-enoyl, n-C18:1)  (cytoplasm)
   Genes: AB182_RS22940

90. Lysophospholipase L1 (2-acylglycerophosphotidate, n-C18:1), EC 3.1.1.5
   1-octadec-11-enoyl-sn-glycerol 3-phosphate + H2O -> Glycerol 3-phosphate + H+ + octadecenoate (n-C18:1)  (cytoplasm)
   Genes: AB182_RS12245 or AB182_RS24065

91. anteisopentadecanoyl-glycerol-3-phosphate O-acyltransferase, EC 2.3.1.15
   fa4coa,Anteiso-C15:0 CoA Anteisopentadecanoyl-CoA + Glycerol 3-phosphate + H+ -> 1-anteisopentadecanoyl-sn-glycerol 3-phosphate (12-methyl-tetradecanoyl, anteiso-C15) + CoA  (cytoplasm)
   Genes: AB182_RS23425 or (AB182_RS09540 and AB182_RS29100)

92. anteisopentadecanoyl-1-acylglycerol-3-phosphate O-acyltransferase, EC 2.3.1.51
   1-anteisopentadecanoyl-sn-glycerol 3-phosphate (12-methyl-tetradecanoyl, anteiso-C15) + fa4coa,Anteiso-C15:0 CoA Anteisopentadecanoyl-CoA -> CoA + H+ + 1,2-dianteisopentadecanoyl-sn-glycerol 3-phosphate (12-methyl-tetradecanoyl, anteiso-C15)  (cytoplasm)
   Genes: AB182_RS29260

93. anteisopentadecanoyl-phosphatidate cytidylyltransferase, EC 2.7.7.41
   CTP + H+ + 1,2-dianteisopentadecanoyl-sn-glycerol 3-phosphate (12-methyl-tetradecanoyl, anteiso-C15) -> CDP-1,2-dianteisopentadecanoylglycerol (12-methyl-tetradecanoyl, anteiso-C15) + Diphosphate  (cytoplasm)
   Genes: AB182_RS20875

94. anteisopentadecanoyl-CDPdiacylglycerolsn-glycerol-3-phosphate 3-phosphatidyltransferase, EC 2.7.8.5
   CDP-1,2-dianteisopentadecanoylglycerol (12-methyl-tetradecanoyl, anteiso-C15) + Glycerol 3-phosphate -> CMP + H+ + Phosphatidylglycerophosphate (12-methyl-tetradecanoyl, anteiso-C15)  (cytoplasm)
   Genes: AB182_RS09135

95. anteisopentadecanoyl-Phosphatidylglycerophosphate phosphohydrolase, EC 3.1.3.27
   H2O + Phosphatidylglycerophosphate (12-methyl-tetradecanoyl, anteiso-C15) -> Phosphatidylglycerol (12-methyl-tetradecanoyl, anteiso-C15) + phosphate  (cytoplasm)
   Genes: AB182_RS19855 or AB182_RS13065

96. anteisopentadecanoyl-CDPdiacylglycerol-serine O-phosphatidyltransferase, EC 2.7.8.8
   CDP-1,2-dianteisopentadecanoylglycerol (12-methyl-tetradecanoyl, anteiso-C15) + L-serine -> CMP + H+ + Phosphatidylserine (12-methyl-tetradecanoyl, anteiso-C15)  (cytoplasm)
   Genes: AB182_RS05535

97. anteisopentadecanoyl-phosphatidylserine decarboxylase, EC 4.1.1.65
   H+ + Phosphatidylserine (12-methyl-tetradecanoyl, anteiso-C15) -> CO2 + Phosphatidylethanolamine (12-methyl-tetradecanoyl, anteiso-C15)  (cytoplasm)
   Genes: AB182_RS22940

98. anteisoheptadecanoyl-glycerol-3-phosphate O-acyltransferase, EC 2.3.1.15
   fa12coa,Anteiso-C17:0 CoA Anteisoheptadecanoyl-CoA + Glycerol 3-phosphate -> 1-anteisoheptadecanoyl-sn-glycerol 3-phosphate (14-methyl-hexadecanoyl, anteiso-C17) + CoA  (cytoplasm)
   Genes: AB182_RS23425 or (AB182_RS29100 and AB182_RS09540)

99. anteisoheptadecanoyl-1-acylglycerol-3-phosphate O-acyltransferase, EC 2.3.1.51
   1-anteisoheptadecanoyl-sn-glycerol 3-phosphate (14-methyl-hexadecanoyl, anteiso-C17) + fa12coa,Anteiso-C17:0 CoA Anteisoheptadecanoyl-CoA -> CoA + 1,2-dianteisoheptadecanoyl-sn-glycerol 3-phosphate (14-methyl-hexadecanoyl, anteiso-C17)  (cytoplasm)
   Genes: AB182_RS29260

100. anteisoheptadecanoyl-phosphatidate cytidylyltransferase, EC 2.7.7.41
   CTP + H+ + 1,2-dianteisoheptadecanoyl-sn-glycerol 3-phosphate (14-methyl-hexadecanoyl, anteiso-C17) -> CDP-1,2-dianteisoheptadecanoylglycerol (14-methyl-hexadecanoyl, anteiso-C17) + Diphosphate  (cytoplasm)
   Genes: AB182_RS20875